Organism: Chara braunii
Source: MapMan bin assignment (PLAZA 5.0)

Factor (1):
CBR_g39931

Carrier protein (1):
CBR_g8582

Factor (1):
CBR_g26190

Factor (1):
CBR_g26339

MapMan bin: Coenzyme metabolism > iron-sulfur cluster assembly machinery > cytosolic CIA system > transfer phase
Identifier: 7.11.3.2
Parent bin: Coenzyme metabolism > iron-sulfur cluster assembly machinery > cytosolic CIA system
Child terms with annotated genes: Coenzyme metabolism > iron-sulfur cluster assembly machinery > cytosolic CIA system > transfer phase > assembly factor (CIA1) (1); Coenzyme metabolism > iron-sulfur cluster assembly machinery > cytosolic CIA system > transfer phase > carrier protein (CIA2/AE7) (1); Coenzyme metabolism > iron-sulfur cluster assembly machinery > cytosolic CIA system > transfer phase > assembly factor (MMS19) (1); Coenzyme metabolism > iron-sulfur cluster assembly machinery > cytosolic CIA system > transfer phase > assembly factor (NAR1) (1)
